GMP biosynthesis via salvage pathway in Pseudodesulfovibrio cashew

Class: Purine metabolism. Proteins placed by automatic annotation (unreviewed entries).

Other members. Genes: GM415_13420 (A0A6I6JTS3)
